# Arginine biosynthesis - Echinicola marina
KEGG pathway emai00220
Organism: Echinicola marina (Prokaryotes > Bacteria > Bacteroidota > Echinicola)
Projected from a reference pathway through KEGG orthologs, so not all of it need apply to this organism.
Class: Metabolism > Amino acid metabolism

Arginine biosynthesis, glutamate => acetylcitrulline => arginine (module M00845, partly present):
1) L-Glutamate => N-Acetyl-L-glutamate. Reaction R00259. No gene is listed for this step.
2) N-Acetyl-L-glutamate => N-Acetyl-L-glutamate 5-phosphate. ATP + N-Acetyl-L-glutamate <=> ADP + N-Acetyl-L-glutamate 5-phosphate (R02649, EC 2.7.2.8). Catalysed by acetylglutamate kinase: argB (KZP23_20660).
3) N-Acetyl-L-glutamate 5-phosphate => N-Acetyl-L-glutamate 5-semialdehyde. N-Acetyl-L-glutamate 5-semialdehyde + Orthophosphate + NADP+ <=> N-Acetyl-L-glutamate 5-phosphate + NADPH + H+ (R03443, EC 1.2.1.38). Catalysed by N-acetyl-gamma-glutamyl-phosphate reductase: argC (KZP23_20645).
4) N-Acetyl-L-glutamate 5-semialdehyde => N-Acetylornithine. N-Acetylornithine + 2-Oxoglutarate <=> N-Acetyl-L-glutamate 5-semialdehyde + L-Glutamate (R02283, EC 2.6.1.11). Catalysed by acetylornithine/N-succinyldiaminopimelate aminotransferase: KZP23_20650.
5) N-Acetylornithine + Carbamoyl phosphate => N-Acetyl-L-citrulline. Reaction R07245. No gene is listed for this step.
6) N-Acetyl-L-citrulline => L-Citrulline. N-Acetyl-L-citrulline + H2O <=> Acetate + L-Citrulline (R09107, EC 3.5.1.16). Catalysed by acetylornithine deacetylase: KZP23_20665.
7) L-Citrulline + L-Aspartate => N-(L-Arginino)succinate. ATP + L-Citrulline + L-Aspartate <=> AMP + Diphosphate + N-(L-Arginino)succinate (R01954, EC 6.3.4.5). Catalysed by argininosuccinate synthase: argG (KZP23_20640).
8) N-(L-Arginino)succinate => L-Arginine + Fumarate. N-(L-Arginino)succinate <=> Fumarate + L-Arginine (R01086, EC 4.3.2.1). Catalysed by argininosuccinate lyase: argH (KZP23_20670).

Ornithine-ammonia cycle (module M00978, partly present):
1) Ammonia => L-Glutamine. ATP + L-Glutamate + Ammonia <=> ADP + Orthophosphate + L-Glutamine (R00253, EC 6.3.1.2). Catalysed by glutamine synthetase: KZP23_11820.
2) L-Glutamine => Carbamoyl phosphate. 2 ATP + L-Glutamine + HCO3- + H2O <=> 2 ADP + Orthophosphate + L-Glutamate + Carbamoyl phosphate (R00575, EC 6.3.5.5). Catalysed by carbamoyl-phosphate synthase large subunit: carB (KZP23_04055); carbamoyl-phosphate synthase small subunit: carA (KZP23_01050).
3) Carbamoyl phosphate => L-Citrulline. Reaction R01398. No gene is listed for this step.
4) L-Citrulline => N-(L-Arginino)succinate. Reaction R01954 (argG), as in step 7 of module M00845.
5) N-(L-Arginino)succinate => L-Arginine. Reaction R01086 (argH), as in step 8 of module M00845.
6) L-Arginine => CO2 + Ammonia. Reaction R13308. No gene is listed for this step.

Further reactions:
* N-Acetylornithine => L-Ornithine. N-Acetylornithine + H2O <=> Acetate + L-Ornithine (R00669, EC 3.5.1.16). Catalysed by acetylornithine deacetylase: KZP23_20665.
* L-Arginine => L-Ornithine + Urea. L-Arginine + H2O <=> L-Ornithine + Urea (R00551, EC 3.5.3.1). Catalysed by arginase: rocF (KZP23_12380).
* L-Glutamate <=> Ammonia. L-Glutamate + NAD+ + H2O <=> 2-Oxoglutarate + Ammonia + NADH + H+ (R00243, EC 1.4.1.3). Catalysed by glutamate dehydrogenase (NAD(P)+): KZP23_07465.
* L-Glutamate <=> Ammonia. L-Glutamate + NADP+ + H2O <=> 2-Oxoglutarate + Ammonia + NADPH + H+ (R00248, EC 1.4.1.3). Catalysed by glutamate dehydrogenase (NAD(P)+): KZP23_07465.
* L-Arginine <=> L-Citrulline. L-Arginine + H2O <=> L-Citrulline + Ammonia (R00552, EC 3.5.3.6). Catalysed by arginine deiminase: KZP23_00555.
* L-Glutamine => Ammonia. L-Glutamine + H2O <=> L-Glutamate + Ammonia (R00256, EC 6.3.5.5). Catalysed by carbamoyl-phosphate synthase large subunit: carB; carbamoyl-phosphate synthase small subunit: carA.
* 2-Oxoglutarate => L-Glutamate. L-Aspartate + 2-Oxoglutarate <=> Oxaloacetate + L-Glutamate (R00355, EC 2.6.1.1). Catalysed by aspartate aminotransferase: KZP23_03730.
